Glycine and Serine Metabolism in Cryobacterium arcticum PAMC 27867
Subsystem of EMBL GEMs Cryobacterium arcticum PAMC 27867, a genome-scale metabolic model of Cryobacterium arcticum PAMC 27867. It holds 10 reactions and 10 genes.
The model file names no subsystems; reactions are grouped by the subsystem or pathway that their identifiers have in BiGG, VMH, KEGG or MetaCyc, so a group may be only a fragment of its pathway.

1. D-serine dehydrogenase
   Nicotinamide adenine dinucleotide phosphate + D-Serine ⇌ 2-Aminomalonate semialdehyde + H+ + Nicotinamide adenine dinucleotide phosphate - reduced  (cytosol)
   Genes: WP_066593338.1

2. L-serine dehydrogenase, EC 1.1.1.276
   Nicotinamide adenine dinucleotide phosphate + L-Serine ⇌ 2-Aminomalonate semialdehyde + H+ + Nicotinamide adenine dinucleotide phosphate - reduced  (cytosol)
   Genes: WP_066593338.1 or WP_066598407.1

3. Glycerate kinase, EC 2.7.1.31
   ATP + (R)-Glycerate → D-Glycerate 2-phosphate + ADP + H+  (cytosol)
   Genes: WP_066592492.1

4. Phosphoglycerate dehydrogenase, EC 1.1.1.95
   3-Phospho-D-glycerate + Nicotinamide adenine dinucleotide → 3-Phosphohydroxypyruvate + H+ + Nicotinamide adenine dinucleotide - reduced  (cytosol)
   Genes: WP_066596424.1

5. Phosphoserine transaminase, EC 2.6.1.52
   3-Phosphohydroxypyruvate + L-Glutamate → 2-Oxoglutarate + O-Phospho-L-serine  (cytosol)
   Genes: WP_066597305.1

6. Phosphoserine phosphatase (L-serine), EC 3.1.3.3
   H2O + O-Phospho-L-serine → Phosphate + L-Serine  (cytosol)
   Genes: WP_066592044.1 or WP_066595454.1

7. Glycine hydroxymethyltransferase, reversible, EC 2.1.2.1
   L-Serine + 5,6,7,8-Tetrahydrofolate ⇌ Glycine + H2O + 5,10-Methylenetetrahydrofolate  (cytosol)
   Genes: WP_066597441.1

8. L-serine deaminase, EC 4.3.1.19
   L-Serine → Ammonium + Pyruvate  (cytosol)
   Genes: WP_066596574.1 or WP_084021077.1

9. D-serine deaminase, EC 4.3.1.18
   D-Serine → Ammonium + Pyruvate  (cytosol)
   Genes: WP_084021077.1

10. L-threonine dehydrogenase, EC 1.1.1.103
   Nicotinamide adenine dinucleotide + L-Threonine → L-2-Amino-3-oxobutanoate + H+ + Nicotinamide adenine dinucleotide - reduced  (cytosol)

Genes: WP_066593338.1, WP_066597441.1, WP_066592492.1, WP_066598407.1, WP_066596424.1, WP_066597305.1, WP_066592044.1, WP_066595454.1, WP_084021077.1, WP_066596574.1